# HIF-1 signaling pathway - Chionomys nivalis (European snow vole)
KEGG pathway cnl04066
Organism: Chionomys nivalis (European snow vole) (Eukaryotes > Animals > Mammals > Rodents)
The steps and any description are KEGG's general ones. This genome's genes are matched to them by orthology.
Only part of this genome's gene assignments is listed here.
Class: Environmental Information Processing > Signal transduction

Hypoxia-inducible factor 1 (HIF-1) is a transcription factor that functions as a master regulator of oxygen homeostasis. It consists of two subunits: an inducibly-expressed HIF-1alpha subunit and a constitutively-expressed HIF-1beta subunit. Under normoxia, HIF-1 alpha undergoes hydroxylation at specific prolyl residues which leads to an immediate ubiquitination and subsequent proteasomal degradation of the subunit. In contrast, under hypoxia, HIF-1 alpha subunit becomes stable and interacts with coactivators such as p300/CBP to modulate its transcriptional activity. Eventually, HIF-1 acts as a master regulator of numerous hypoxia-inducible genes under hypoxic conditions. The target genes of HIF-1 encode proteins that increase O2 delivery and mediate adaptive responses to O2 deprivation. Despite its name, HIF-1 is induced not only in response to reduced oxygen availability but also by other stimulants, such as nitric oxide, or various growth factors.

## Interactions and regulation (reference wiring, genes placed by orthology)
* Il6 activates Il6r.
* Il6r indirectly activates Stat3.
* Stat3 induces expression of Hif1a.
* Ins/Egf/Igf1 activates Insr group (Insr, Egfr, Igf1r, Erbb2).
* Insr group indirectly activates Map2k1 and Pik3ca group (Pik3ca, Pik3cb, Pik3cd, Pik3r2, Pik3r3, Pik3r1).
* Map2k1 activates Mapk1/Mapk3.
* Mapk1/Mapk3 activates Mknk2/Mknk1.
* Mapk1/Mapk3 inhibits Eif4ebp1.
* Pik3ca group activates Akt2/Akt3/Akt1.
* Akt2/Akt3/Akt1 indirectly activates Mtor.
* Mtor activates Rps6kb1/Rps6kb2.
* Mtor inhibits Eif4ebp1.
* Rps6kb1/Rps6kb2 activates 130867215 [RP-S6e] group (130867215 [RP-S6e], 130870856 [RP-S6e], 130876035 [RP-S6e], 130883952 [RP-S6e], 130884022 [RP-S6e], 130884871 [RP-S6e]).
* Rela/Nfkb1 induces expression of Hif1a.
* The complex of Vhl + Elob/130871509 [ELOB] inhibits Hif1a by ubiquitination.
* Nitric oxide inhibits Egln1/Egln2.
* Egln1/Egln2 activates Hif1a.
* Oxygen activates Egln1/Egln2.
* Fe2+ activates Egln1/Egln2.
* The complex of Arnt + Crebbp/130888524 [EP300] + Hif1a induces expression of Ltbr, Epo, Tfrc, Flt1, Egf, Serpine1, Angpt1/Angpt2/Angpt4, Tek, Edn1, Nos2, Nos3, Hmox1, Nppa, Slc2a1/130867334 [SLC2A1], Pdk1, Hk1 group (Hk1, Hkdc1, Hk2, Hk3), Pfkl/Pfkp/Pfkm, 130867551 [GAPDH] group (130867551 [GAPDH], 130874412 [GAPDH], 130874741 [GAPDH], 130877244 [GAPDH], 130888020 [GAPDH]), Aldoc group (Aldoc, Aldoa, Aldob, 130867608 [ALDO]), Pgk2/130867678 [PGK]/130881707 [PGK], Pfkfb3, Bcl2, Cdkn1a/Cdkn1b and Eno3/Eno1/Eno2.
* Ascorbate activates Egln1/Egln2.
* 2-Oxoglutarate activates Egln1/Egln2.
* Cybb activates Superoxide.
* Superoxide activates Plcg1/Plcg2.
* Plcg1/Plcg2 activates Diacylglycerol and D-myo-Inositol 1,4,5-trisphosphate.
* Diacylglycerol activates Prkca/Prkcb/Prkcg.
* Prkca/Prkcb/Prkcg activates Mtor.
* Prkca/Prkcb/Prkcg inhibits Egln1/Egln2.
* Calcium cation activates Camk2b group (Camk2b, Camk2g, Camk2a, Camk2d).
* Camk2b group activates Crebbp/130888524 [EP300].
* Pdk1 inhibits Pdha1/Pdha2/Pdhb by phosphorylation.

## Genes
* 130867551: glyceraldehyde-3-phosphate dehydrogenase-like [K00134; EC 1.2.1.12]
* 130874412: glyceraldehyde-3-phosphate dehydrogenase [K00134; EC 1.2.1.12]
* 130874741: glyceraldehyde-3-phosphate dehydrogenase-like [K00134; EC 1.2.1.12]
* 130877244: glyceraldehyde-3-phosphate dehydrogenase-like [K00134; EC 1.2.1.12]
* 130888020: glyceraldehyde-3-phosphate dehydrogenase [K00134; EC 1.2.1.12]
* Pdha1 (130867301): pyruvate dehydrogenase E1 component subunit alpha [K00161; EC 1.2.4.1]
* Pdha2 (130890181): pyruvate dehydrogenase E1 component subunit alpha [K00161; EC 1.2.4.1]
* Pdhb (130875170): pyruvate dehydrogenase E1 component subunit beta [K00162; EC 1.2.4.1]
* Hmox1 (130863701): heme oxygenase 1 [K00510; EC 1.14.14.18]
* Hk1 (130861805): hexokinase [K00844; EC 2.7.1.1]
* Hkdc1 (130861832): hexokinase [K00844; EC 2.7.1.1]
* Hk2 (130879289): hexokinase [K00844; EC 2.7.1.1]
* Hk3 (130885580): hexokinase [K00844; EC 2.7.1.1]
* Pfkl (130862075): 6-phosphofructokinase 1 [K00850; EC 2.7.1.11]
* Pfkp (130885459): 6-phosphofructokinase 1 [K00850; EC 2.7.1.11]
* Pfkm (130888618): 6-phosphofructokinase 1 [K00850; EC 2.7.1.11]
* Pik3ca (130865845): phosphatidylinositol-4,5-bisphosphate 3-kinase catalytic subunit alpha/beta/delta [K00922; EC 2.7.1.153]
* Pik3cb (130873443): phosphatidylinositol-4,5-bisphosphate 3-kinase catalytic subunit alpha/beta/delta [K00922; EC 2.7.1.153]
* Pik3cd (130883854): phosphatidylinositol-4,5-bisphosphate 3-kinase catalytic subunit alpha/beta/delta [K00922; EC 2.7.1.153]
* Pgk2 (130862378): phosphoglycerate kinase 2 [K00927; EC 2.7.2.3]
* 130867678: phosphoglycerate kinase 1 [K00927; EC 2.7.2.3]
* 130881707: phosphoglycerate kinase 1-like [K00927; EC 2.7.2.3]
* Pfkfb3 (130885876): 6-phosphofructo-2-kinase / fructose-2,6-biphosphatase 3 [K01103; EC 2.7.1.105, 3.1.3.46]
* Plcg1 (130881242): phosphatidylinositol phospholipase C, gamma-1 [K01116; EC 3.1.4.11]
* 130867608: fructose-bisphosphate aldolase, class I [K01623; EC 4.1.2.13]
* Aldoc (130877480): fructose-bisphosphate aldolase, class I [K01623; EC 4.1.2.13]
* Aldoa (130879758): fructose-bisphosphate aldolase, class I [K01623; EC 4.1.2.13]
* Aldob (130888000): fructose-bisphosphate aldolase, class I [K01623; EC 4.1.2.13]
* Eno3 (130877622): enolase 1/2/3 [K01689; EC 4.2.1.11]
* Eno1 (130883746): enolase 1/2/3 [K01689; EC 4.2.1.11]
* Eno2 (130885641): enolase 1/2/3 [K01689; EC 4.2.1.11]
* Bcl2 (130874323): apoptosis regulator Bcl-2 [K02161]
* Nfkb1 (130889425): nuclear factor NF-kappa-B p105 subunit [K02580]
* Pik3r2 (130862594): phosphoinositide-3-kinase regulatory subunit alpha/beta/delta [K02649]
* Pik3r3 (130883455): phosphoinositide-3-kinase regulatory subunit alpha/beta/delta [K02649]
* Pik3r1 (130887180): phosphoinositide-3-kinase regulatory subunit alpha/beta/delta [K02649]
* Prkca (130876971): classical protein kinase C alpha type [K02677; EC 2.7.11.13]
* 130867215: 40S ribosomal protein S6-like [K02991]
* 130870856: 40S ribosomal protein S6-like [K02991]
* 130876035: 40S ribosomal protein S6 [K02991]
* 130883952: 40S ribosomal protein S6-like [K02991]
* 130884022: 40S ribosomal protein S6-like [K02991]
* 130884871: 40S ribosomal protein S6-like [K02991]
* Ltbr (130874985): lymphotoxin beta receptor TNFR superfamily member 3 [K03159]
* Cul2 (130885957): cullin 2 [K03870]
* Vhl (130874093): von Hippel-Lindau disease tumor supressor [K03871]
* 130871509: elongin-B-like [K03873]
* Elob (130877658): elongin-B [K03873]
* Serpine1 (130871169): plasminogen activator inhibitor 1 [K03982]
* Egf (130889359): epidermal growth factor [K04357]
* Egfr (130875410): epidermal growth factor receptor [K04361; EC 2.7.10.1]
* Map2k1 (130872680): mitogen-activated protein kinase kinase 1 [K04368; EC 2.7.12.2]
* Mapk1 (130870805): mitogen-activated protein kinase 1/3 [K04371; EC 2.7.11.24]
* Mapk3 (130879475): mitogen-activated protein kinase 1/3 [K04371; EC 2.7.11.24]
* Mknk2 (130875740): MAP kinase interacting serine/threonine kinase [K04372; EC 2.7.11.1]
* Mknk1 (130883666): MAP kinase interacting serine/threonine kinase [K04372; EC 2.7.11.1]
* Akt2 (130862153): RAC serine/threonine-protein kinase [K04456; EC 2.7.11.1]
* Akt3 (130874822): RAC serine/threonine-protein kinase [K04456; EC 2.7.11.1]
* Akt1 (130882484): RAC serine/threonine-protein kinase [K04456; EC 2.7.11.1]
* Crebbp (130876871): E1A/CREB-binding protein [K04498; EC 2.3.1.48]
* 130888524: E1A/CREB-binding protein [K04498; EC 2.3.1.48]
* Camk2b (130875433): calcium/calmodulin-dependent protein kinase (CaM kinase) II [K04515; EC 2.7.11.17]
* Camk2g (130884638): calcium/calmodulin-dependent protein kinase (CaM kinase) II [K04515; EC 2.7.11.17]
* Camk2a (130886462): calcium/calmodulin-dependent protein kinase (CaM kinase) II [K04515; EC 2.7.11.17]
* Camk2d (130889692): calcium/calmodulin-dependent protein kinase (CaM kinase) II [K04515; EC 2.7.11.17]
* Ins (130880751): insulin [K04526]
* Insr (130870894): insulin receptor [K04527; EC 2.7.10.1]
* Rps6kb1 (130878450): ribosomal protein S6 kinase beta [K04688; EC 2.7.11.1]
* Rps6kb2 (130879435): ribosomal protein S6 kinase beta [K04688; EC 2.7.11.1]
* Stat3 (130877197): signal transducer and activator of transcription 3 [K04692]
* Rela (130880360): transcription factor p65 [K04735]
* Il6r (130890150): interleukin 6 receptor [K05055]
* Erbb2 (130877361): receptor tyrosine-protein kinase erbB-2 [K05083; EC 2.7.10.1]
* Igf1r (130865066): insulin-like growth factor 1 receptor [K05087; EC 2.7.10.1]
* Flt1 (130870964): FMS-like tyrosine kinase 1 [K05096; EC 2.7.10.1]
* Tek (130883697): endothelial-specific receptor tyrosine kinase [K05121; EC 2.7.10.1]
* Il6 (130887863): interleukin 6 [K05405]
* Epo (130872274): erythropoietin [K05437]
* Igf1 (130866422): insulin-like growth factor 1 [K05459]
* Angpt1 (130889114): angiopoietin 1 [K05465]
* Angpt2 (130862812): angiopoietin 2 [K05466]
* Angpt4 (130882017): angiopoietin 4 [K05467]
* Plcg2 (130863547): phosphatidylinositol phospholipase C, gamma-2 [K05859; EC 3.1.4.11]
* Tfrc (130871452): transferrin receptor [K06503]
* Cdkn1b (130885751): cyclin-dependent kinase inhibitor 1B [K06624]
* Cdkn1a (130861908): cyclin-dependent kinase inhibitor 1A [K06625]
* Mtor (130883329): serine/threonine-protein kinase mTOR [K07203; EC 2.7.11.1]
* Eif4ebp1 (130862912): eukaryotic translation initiation factor 4E binding protein 1 [K07205]
* 130867334: MFS transporter, SP family, solute carrier family 2 (facilitated glucose transporter), member 1 [K07299]
* Slc2a1 (130884063): MFS transporter, SP family, solute carrier family 2 (facilitated glucose transporter), member 1 [K07299]
* Hif1a (130882384): hypoxia-inducible factor 1 alpha [K08268]
* Epas1 (130873722): hypoxia-inducible factor 2 alpha [K09095]
* Arnt (130890173): aryl hydrocarbon receptor nuclear translocator [K09097]
* Egln1 (130863418): hypoxia-inducible factor prolyl hydroxylase [K09592; EC 1.14.11.29]
* Egln2 (130869519): hypoxia-inducible factor prolyl hydroxylase [K09592; EC 1.14.11.29]
* Pdk1 (130864497): pyruvate dehydrogenase kinase isoform 1 [K12077; EC 2.7.11.2]
* Nppa (130884438): natriuretic peptide A [K12334]
* Nos2 (130877232): nitric-oxide synthase, inducible [K13241; EC 1.14.13.39]
* Nos3 (130875673): nitric-oxide synthase, endothelial [K13242; EC 1.14.13.39]
* Edn1 (130885888): endothelin-1 [K16366]
* Prkcb (130879156): classical protein kinase C beta type [K19662; EC 2.7.11.13]
* Prkcg (130869888): classical protein kinase C gamma type [K19663; EC 2.7.11.13]
* Cybb (130868159): NADPH oxidase 2 [K21421; EC 1.-.-.-]
